Glycine biosynthesis in Capnocytophaga canis

Class: Amino-acid biosynthesis. Proteins placed by automatic annotation (unreviewed entries).

Sub-pathway: glycine from L-serine
Step 1 of 1: glycine hydroxymethyltransferase (EC 2.1.2.1). Genes: glyA (CCAND38_80035, A0A0B7IC01)
  (6R)-5,10-methylene-5,6,7,8-tetrahydrofolate + glycine + H2O = (6S)-5,6,7,8-tetrahydrofolate + L-serine [RHEA:15481]
